C5-Branched dibasic acid metabolism - Pedobacter ginsengisoli
KEGG pathway pgs00660
Organism: Pedobacter ginsengisoli (Prokaryotes > Bacteria > Bacteroidota > Pedobacter)
Derived from the reference map by orthology, which does not show that the pathway is active here.
Only part of this genome's gene assignments is listed here.
Class: Metabolism > Carbohydrate metabolism

Isoleucine biosynthesis, pyruvate => 2-oxobutanoate (module M00535, complete in this genome):
(1) Pyruvate => (R)-2-Methylmalate. Acetyl-CoA + Pyruvate + H2O <=> (R)-2-Methylmalate + CoA (R07399, EC 2.3.3.21). Catalysed by (R)-citramalate synthase: CPT03_13960.
(2) (R)-2-Methylmalate <=> 2-Methylmaleate. (R)-2-Methylmalate <=> 2-Methylmaleate + H2O (R03896, EC 4.2.1.35). Catalysed by 3-isopropylmalate/(R)-2-methylmalate dehydratase large subunit: leuC (CPT03_13950); 3-isopropylmalate/(R)-2-methylmalate dehydratase small subunit: leuD (CPT03_13955).
(3) 2-Methylmaleate <=> D-erythro-3-Methylmalate. 2-Methylmaleate + H2O <=> D-erythro-3-Methylmalate (R03898, EC 4.2.1.35). Catalysed by 3-isopropylmalate/(R)-2-methylmalate dehydratase large subunit: leuC; 3-isopropylmalate/(R)-2-methylmalate dehydratase small subunit: leuD.
(4) D-erythro-3-Methylmalate <=> 2-Oxobutanoate. 2-Oxobutanoate + CO2 + NADH + H+ <=> D-erythro-3-Methylmalate + NAD+ (R00994, EC 1.1.1.85). Catalysed by 3-isopropylmalate dehydrogenase: leuB (CPT03_13965).

Further reactions:
Pyruvate => (S)-2-Acetolactate. (S)-2-Acetolactate + CO2 <=> 2 Pyruvate (R00226, EC 2.2.1.6). Catalysed by acetolactate synthase I/II/III large subunit: ilvB (CPT03_13920); acetolactate synthase I/III small subunit: ilvN (CPT03_13925).
Itaconate <=> Itaconyl-CoA. ATP + Itaconate + CoA <=> ADP + Orthophosphate + Itaconyl-CoA (R02404, EC 6.2.1.5). Catalysed by succinyl-CoA synthetase alpha subunit: CPT03_21595; succinyl-CoA synthetase beta subunit: CPT03_11120.

Modules complete in this genome:
Isoleucine biosynthesis, pyruvate => 2-oxobutanoate (M00535)
